Toluene degradation - Desulfonema magnum
KEGG pathway dmm00623
Organism: Desulfonema magnum (Prokaryotes > Bacteria > Thermodesulfobacteriota > Desulfonema)
Projected from a reference pathway through KEGG orthologs, so not all of it need apply to this organism.
Class: Metabolism > Xenobiotics biodegradation and metabolism

Toluene degradation, anaerobic, toluene => benzoyl-CoA (module M00418, complete in this genome):
1. Toluene => Benzylsuccinate. Toluene + Fumarate <=> Benzylsuccinate (R05598, EC 4.1.99.11). Catalysed by benzylsuccinate synthase alpha subunit: hbsA (dnm_089700).
2. Benzylsuccinate => Benzylsuccinyl-CoA. Benzylsuccinate + Succinyl-CoA <=> Benzylsuccinyl-CoA + Succinate (R05588, EC 2.8.3.15). Catalysed by benzylsuccinate CoA-transferase BbsE subunit: bhsE (dnm_089790); benzylsuccinate CoA-transferase BbsF subunit: bhsF (dnm_089800).
3. Benzylsuccinyl-CoA => E-Phenylitaconyl-CoA. Benzylsuccinyl-CoA + 2 Electron-transferring flavoprotein <=> E-Phenylitaconyl-CoA + 2 Reduced electron-transferring flavoprotein (R05584, EC 1.3.8.3). Catalysed by (R)-benzylsuccinyl-CoA dehydrogenase: bhsG (dnm_089810).
4. E-Phenylitaconyl-CoA => (2S)-[(R)-Hydroxy(phenyl)methyl]succinyl-CoA. E-Phenylitaconyl-CoA + H2O <=> (2S)-[(R)-Hydroxy(phenyl)methyl]succinyl-CoA (R05599, EC 4.2.1.180). Catalysed by (E)-benzylidenesuccinyl-CoA hydratase: bhsH (dnm_089830).
5. (2S)-[(R)-Hydroxy(phenyl)methyl]succinyl-CoA => (S)-2-Benzoylsuccinyl-CoA. (2S)-[(R)-Hydroxy(phenyl)methyl]succinyl-CoA + NAD+ <=> (S)-2-Benzoylsuccinyl-CoA + NADH + H+ (R05575, EC 1.1.1.429). Catalysed by (2S)-[(R)-hydroxy(phenyl)methyl]-succinyl-CoA dehydrogenase BbsC subunit: bhsC (dnm_089770); (2S)-[(R)-hydroxy(phenyl)methyl]-succinyl-CoA dehydrogenase BbsD subunit: bhsD (dnm_089780).
6. (S)-2-Benzoylsuccinyl-CoA => Benzoyl-CoA. (S)-2-Benzoylsuccinyl-CoA + CoA <=> Benzoyl-CoA + Succinyl-CoA (R05587, EC 2.3.1.310). Catalysed by benzoylsuccinyl-CoA thiolase BbsA subunit: bhsA (dnm_089750); benzoylsuccinyl-CoA thiolase BbsB subunit: bhsB (dnm_089760).

Other genes on the map:
  hbsB (dnm_089690): Hydroxybenzylsuccinate synthase activating enzyme [K29040; EC 4.1.99.11]
  hbsC (dnm_089710): Hydroxybenzylsuccinate synthase, gamma subunit [K29041; EC 4.1.99.11]

Modules complete in this genome:
  Toluene degradation, anaerobic, toluene => benzoyl-CoA (M00418)
